MapMan bin: Nucleotide metabolism > purines > catabolism > xanthine dehydrogenase (XDH)
Species: Selaginella moellendorffii
Database: MapMan bin assignment (PLAZA 5.0)
Identifier: 6.1.5.4
Parent bin: Nucleotide metabolism > purines > catabolism

Genes assigned to this bin (1):
- SMO351G0580
